Protein biosynthesis > translation elongation > eEF2 mRNA-translocation factor activity > mRNA-translocation factor (eEF2)
Coffea canephora, MapMan bin assignment (PLAZA 5.0)

Identifier: 17.5.2.1
Parent bin: Protein biosynthesis > translation elongation > eEF2 mRNA-translocation factor activity

Genes assigned to this bin (1):
- Cc08_g10850
